A KEGG organism pathway
Organism: Acipenser ruthenus (sterlet) (Eukaryotes > Animals > Fishes > other Actinopterygii)
Derived from the reference map by orthology, which does not show that the pathway is active here.

## Reactions
- 1-Methylxanthine => 1-Methyluric acid. 1-Methylxanthine + H2O + Oxygen <=> 1-Methyluric acid + Hydrogen peroxide (R07942, EC 1.17.3.2). Catalysed by xanthine dehydrogenase/oxidase: xdh (117402411).
- 1,3,7-Trimethyluric acid => 3,6,8-Trimethylallantoin. 1,3,7-Trimethyluric acid + Oxygen + 2 H2O <=> 3,6,8-Trimethylallantoin + CO2 + Hydrogen peroxide (R07981, EC 1.7.3.3). Catalysed by urate oxidase: uox (117411523).
- 1,7-Dimethylxanthine <=> 5-Acetylamino-6-formylamino-3-methyluracil (R07940, EC 2.3.1.5). Catalysed by arylamine N-acetyltransferase: 117424387, 117425908, 117425909.
- 1,7-Dimethylxanthine => 1,7-Dimethyluric acid. 1,7-Dimethylxanthine + Oxygen + H2O <=> 1,7-Dimethyluric acid + Hydrogen peroxide (R07977, EC 1.17.3.2). Catalysed by xanthine dehydrogenase/oxidase: xdh.
- Theobromine => 3,7-Dimethyluric acid. Theobromine + H2O + Oxygen <=> 3,7-Dimethyluric acid + Hydrogen peroxide (R07978, EC 1.17.3.2). Catalysed by xanthine dehydrogenase/oxidase: xdh.
- 7-Methylxanthine => 7-Methyluric acid. 7-Methylxanthine + Oxygen + H2O <=> 7-Methyluric acid + Hydrogen peroxide (R07979, EC 1.17.3.2). Catalysed by xanthine dehydrogenase/oxidase: xdh.

The pathway described above: Caffeine metabolism - Acipenser ruthenus (sterlet)
KEGG pathway arut00232
Class: Metabolism > Biosynthesis of other secondary metabolites
